A KEGG organism pathway
Organism: Gamma proteobacterium HdN1 (Prokaryotes > Bacteria > other Gammaproteobacteria > unclassified Gammaproteobacteria)
Genes are placed on KEGG's reference pathway by orthology. The organism may not use every step.

Reaction sequence 1 (genes listed for only part of it):
(1) L-Glutamate => 4-Aminobutanoate. L-Glutamate <=> 4-Aminobutanoate + CO2 (R00261, EC 4.1.1.15). Catalysed by glutamate decarboxylase: HDN1F_02020.
(2) 4-Aminobutanoate <=> Succinate semialdehyde. Reaction R01648 or R10178. No gene is listed for this step.
(3) Succinate semialdehyde => Succinate. Succinate semialdehyde + NAD+ + H2O <=> Succinate + NADH + H+ (R00713, EC 1.2.1.16). Catalysed by succinate-semialdehyde dehydrogenase / glutarate-semialdehyde dehydrogenase: gabD (HDN1F_25790). Alternatively: Succinate semialdehyde + NADP+ + H2O <=> Succinate + NADPH + H+ (R00714, EC 1.2.1.16, 1.2.1.79). Catalysed by succinate-semialdehyde dehydrogenase / glutarate-semialdehyde dehydrogenase: gabD.

Further reactions:
* L-Glutamate <=> Ammonia + 2-Oxoglutarate. L-Glutamate + NAD+ + H2O <=> 2-Oxoglutarate + Ammonia + NADH + H+ (R00243, EC 1.4.1.2). Catalysed by glutamate dehydrogenase: gdh (HDN1F_30670).
* L-Glutamate <=> Ammonia + 2-Oxoglutarate. L-Glutamate + NADP+ + H2O <=> 2-Oxoglutarate + Ammonia + NADPH + H+ (R00248, EC 1.4.1.13, 1.4.1.4). Catalysed by glutamate dehydrogenase (NADP+): gdhA (HDN1F_09290); glutamate synthase (NADPH) large chain: glsI (HDN1F_30710); glutamate synthase (NADPH) small chain: gltD (HDN1F_30700).
* L-Glutamine + 2-Oxoglutarate => L-Glutamate. 2 L-Glutamate + NADP+ <=> L-Glutamine + 2-Oxoglutarate + NADPH + H+ (R00114, EC 1.4.1.13). Catalysed by glutamate synthase (NADPH) large chain: glsI; glutamate synthase (NADPH) small chain: gltD.
* L-Glutamate => L-Glutamine. ATP + L-Glutamate + Ammonia <=> ADP + Orthophosphate + L-Glutamine (R00253, EC 6.3.1.2). Catalysed by glutamine synthetase: glnA1 (HDN1F_07370), glnA2 (HDN1F_30770).
* L-Glutamine => Ammonia + L-Glutamate. L-Glutamine + H2O <=> L-Glutamate + Ammonia (R00256, EC 6.3.5.5). Catalysed by carbamoyl-phosphate synthase large subunit: carB (HDN1F_23250), HDN1F_27290; carbamoyl-phosphate synthase small subunit: carA (HDN1F_23240).
* L-Glutamine => Carbamoyl phosphate. 2 ATP + L-Glutamine + HCO3- + H2O <=> 2 ADP + Orthophosphate + L-Glutamate + Carbamoyl phosphate (R00575, EC 6.3.5.5). Catalysed by carbamoyl-phosphate synthase large subunit: carB, HDN1F_27290; carbamoyl-phosphate synthase small subunit: carA.
* L-Glutamine => D-Glucosamine 6-phosphate. L-Glutamine + D-Fructose 6-phosphate <=> L-Glutamate + D-Glucosamine 6-phosphate (R00768, EC 2.6.1.16). Catalysed by glutamine---fructose-6-phosphate transaminase (isomerizing): glmS (HDN1F_37910).
* L-Glutamine => 5-Phosphoribosylamine. 5-Phosphoribosylamine + Diphosphate + L-Glutamate <=> L-Glutamine + 5-Phospho-alpha-D-ribose 1-diphosphate + H2O (R01072, EC 2.4.2.14). Catalysed by amidophosphoribosyltransferase: purF (HDN1F_16340).
* (S)-1-Pyrroline-5-carboxylate <=> L-Glutamate. (S)-1-Pyrroline-5-carboxylate + NAD+ + 2 H2O <=> L-Glutamate + NADH + H+ (R00707, EC 1.2.1.88). Catalysed by RHH-type transcriptional regulator, proline utilization regulon repressor / proline dehydrogenase / delta 1-pyrroline-5-carboxylate dehydrogenase: putA (HDN1F_24570).
* (S)-1-Pyrroline-5-carboxylate <=> L-Glutamate. (S)-1-Pyrroline-5-carboxylate + NADP+ + 2 H2O <=> L-Glutamate + NADPH + H+ (R00708, EC 1.2.1.88). Catalysed by RHH-type transcriptional regulator, proline utilization regulon repressor / proline dehydrogenase / delta 1-pyrroline-5-carboxylate dehydrogenase: putA.
* L-Alanine <=> Pyruvate. L-Alanine + 2-Oxoglutarate <=> Pyruvate + L-Glutamate (R00258, EC 2.6.1.2). Catalysed by alanine-synthesizing transaminase: HDN1F_13530.
* L-Aspartate => Oxaloacetate. L-Aspartate + H2O + Oxygen <=> Oxaloacetate + Ammonia + Hydrogen peroxide (R00357, EC 1.4.3.16). Catalysed by L-aspartate oxidase: nadB (HDN1F_08930).
* L-Aspartate => N6-(1,2-Dicarboxyethyl)-AMP. GTP + IMP + L-Aspartate <=> GDP + Orthophosphate + N6-(1,2-Dicarboxyethyl)-AMP (R01135, EC 6.3.4.4). Catalysed by adenylosuccinate synthase: purA (HDN1F_21200).
* N6-(1,2-Dicarboxyethyl)-AMP => Fumarate. N6-(1,2-Dicarboxyethyl)-AMP <=> Fumarate + AMP (R01083, EC 4.3.2.2). Catalysed by adenylosuccinate lyase: purB (HDN1F_34420).
* L-Aspartate => N-Carbamoyl-L-aspartate. Carbamoyl phosphate + L-Aspartate <=> Orthophosphate + N-Carbamoyl-L-aspartate (R01397, EC 2.1.3.2). Catalysed by aspartate carbamoyltransferase catalytic subunit: pyrB (HDN1F_37130).
* L-Aspartate => N-(L-Arginino)succinate. ATP + L-Citrulline + L-Aspartate <=> AMP + Diphosphate + N-(L-Arginino)succinate (R01954, EC 6.3.4.5). Catalysed by argininosuccinate synthase: argG (HDN1F_32360).
* N-(L-Arginino)succinate => Fumarate. N-(L-Arginino)succinate <=> Fumarate + L-Arginine (R01086, EC 4.3.2.1). Catalysed by argininosuccinate lyase: argH (HDN1F_00960).

The pathway described above: Alanine, aspartate and glutamate metabolism - Gamma proteobacterium HdN1
KEGG pathway gpb00250
Class: Metabolism > Amino acid metabolism
